Cell wall organisation > pectin > rhamnogalacturonan I > biosynthesis > beta-1,4-galactosyltransferase
Cucumis sativus L., MapMan bin assignment (PLAZA 5.0)

Identifier: 21.3.2.1.3
Parent bin: Cell wall organisation > pectin > rhamnogalacturonan I > biosynthesis

Genes assigned to this bin (1):
- CsaV3_6G053150
